Organism: Aspergillus oryzae RIB40. Proteins placed by automatic annotation (unreviewed entries).

Member. Genes: AO090005000428 (Q2USH2)
  ATP + H2O = ADP + phosphate + H(+) [RHEA:13065]

Pathway: polypeptide chain elongation (protein biosynthesis) in Aspergillus oryzae RIB40.
